EMBL GEMs Thauera chlorobenzoica 3CB1: Glycolysis / Gluconeogenesis
Organism: Thauera chlorobenzoica 3CB1
19 reactions and 20 genes.
The model file names no subsystems; reactions are grouped by the subsystem or pathway that their identifiers have in BiGG, VMH, KEGG or MetaCyc, so a group may be only a fragment of its pathway.

reaction | equation | compartment | EC | gene rule | PMID
ENO: Enolase | D-Glycerate 2-phosphate ⇌ H2O + Phosphoenolpyruvate | cytosol | 4.2.1.11 | WP_075148430.1 | -
PYK: Pyruvate kinase | ADP + H+ + Phosphoenolpyruvate → ATP + Pyruvate | cytosol | 2.7.1.40 | WP_075148627.1 or WP_075149395.1 | -
PDH: Pyruvate dehydrogenase | CoA + NAD+ + Pyruvate → Acetyl-CoA + CO2 + NADH | cytosol | 2.3.1.12 | (WP_075148569.1 and WP_075149201.1 and WP_075149202.1) or (WP_075149201.1 and WP_075149202.1 and WP_075149203.1) | -
PPS: Phosphoenolpyruvate synthase | ATP + H2O + Pyruvate → AMP + 2 H+ + Phosphoenolpyruvate + Phosphate | cytosol | 2.7.9.2 | WP_075148733.1 | -
G6PI3: Glucose 6 phosphate isomerase | Beta D glucose 6 phosphate ⇌ D-Fructose 6-phosphate | cytosol | 5.3.1.9 | WP_075148652.1 | -
PFK: Phosphofructokinase | ATP + D-Fructose 6-phosphate → ADP + D-Fructose 1,6-bisphosphate + H+ | cytosol | 2.7.1.11 | WP_075149213.1 | -
FBA: Fructose-bisphosphate aldolase | D-Fructose 1,6-bisphosphate ⇌ Dihydroxyacetone phosphate + Glyceraldehyde 3-phosphate | cytosol | 4.1.2.13 | WP_075149396.1 | -
TPI: Triose-phosphate isomerase | Dihydroxyacetone phosphate ⇌ Glyceraldehyde 3-phosphate | cytosol | 5.3.1.1 | WP_075149063.1 | -
GAPD: Glyceraldehyde-3-phosphate dehydrogenase | Glyceraldehyde 3-phosphate + NAD+ + Phosphate ⇌ 3-Phospho-D-glyceroyl phosphate + H+ + NADH | cytosol | 1.2.1.59 | WP_075149393.1 | -
GAPDi_nadp: Glyceraldehyde-3-phosphate dehydrogenase (NAD(P)+) (phosphorylating) | 3-Phospho-D-glyceroyl phosphate + H+ + NADPH → Glyceraldehyde 3-phosphate + NADP+ + Phosphate | cytosol | 1.2.1.59 | WP_075149393.1 | -
PGK: Phosphoglycerate kinase | 3-Phospho-D-glycerate + ATP ⇌ 3-Phospho-D-glyceroyl phosphate + ADP | cytosol | 2.7.2.3 | WP_075149394.1 | -
FBP: Fructose-bisphosphatase | D-Fructose 1,6-bisphosphate + H2O → D-Fructose 6-phosphate + Phosphate | cytosol | 3.1.3.11 | WP_075147428.1 or WP_075149385.1 | -
PGI: Glucose-6-phosphate isomerase | D-Glucose 6-phosphate ⇌ D-Fructose 6-phosphate | cytosol | 5.3.1.9 | WP_075148652.1 | -
HEX1: Hexokinase (D-glucose:ATP) | ATP + D-Glucose → ADP + D-Glucose 6-phosphate + H+ | cytosol | 2.7.1.2 | - | -
PEPCK_re: PEPCK re | GTP + Oxaloacetate → CO2 + GDP + Phosphoenolpyruvate | cytosol | 4.1.1.32 | WP_075147246.1 | -
PGM: Phosphoglycerate mutase | D-Glycerate 2-phosphate ⇌ 3-Phospho-D-glycerate | cytosol | 5.4.2.12 | WP_075146767.1 or WP_075148522.1 | -
GLCP: Glycogen phosphorylase | Glycogen + Phosphate → D-Glucose 1-phosphate | cytosol | - | - | -
GLGC: Glucose-1-phosphate adenylyltransferase | ATP + D-Glucose 1-phosphate + H+ → ADPglucose + Diphosphate | cytosol | 2.7.7.27 | WP_075148944.1 | -
GLCS1: Glycogen synthase (ADPGlc) | ADPglucose → ADP + Glycogen + H+ | cytosol | 2.4.1.21 | - | -

Genes: WP_075148430.1, WP_075149396.1, WP_075147428.1, WP_075149385.1, WP_075148652.1, WP_075149393.1, WP_075148944.1, WP_075148569.1, WP_075149201.1, WP_075149202.1, WP_075149203.1, WP_075147246.1, WP_075149213.1, WP_075149394.1, WP_075146767.1, WP_075148522.1, WP_075148733.1, WP_075148627.1, WP_075149395.1, WP_075149063.1